Organism: Mus musculus (translated from human by orthology)

Regulation collected from pathway and interaction resources:
1. Sbf1 (Myotubularin-related protein 5) activates [this gene product] [HINT, HPRD, SIGNOR; PMID 27880917, 35271311, 12668758]
2. Mapk3 (Mitogen-activated protein kinase 3) acts on [this gene product] [PhosphoSite, iPTMnet; PMID 21372139, 23378027]
3. Signalling regulators without a cited paper, each acts on [this gene product]: Mapk1 [PhosphoSite, iPTMnet]
4. Ar (Androgen receptor) regulates transcription of [this gene product] [HTRIdb; PMID 20610535]
5. Phosphorylation at Ser58 by Mapk3 [PhosphoSite]; Mapk1 [PhosphoSite]
6. Binding partners, no direction known: Mtmr12 [HINT, IntAct; PMID 12847286, 27880917, 35271311]; [this gene product] [HINT, HPRD; PMID 12668758, 14690594]; Nefl [HPRD, Lit-BM-17, SPIKE; PMID 12837694, 17145710]

Target: Mtmr2
Identifier: Q9Z2D1
Protein name: Phosphatidylinositol-3,5-bisphosphate 3-phosphatase MTMR2